One subsystem of AGORA2 Lactococcus raffinolactis 4877, a genome-scale metabolic model of Lactococcus raffinolactis 4877, version 2.01: 9 reactions and 12 genes.
Reactions are grouped by the subsystem they have in other AGORA2 strains.

reaction | equation | compartment | EC | gene rule | PMID
anthranilate synthase | chorismate + L-glutamine => anthranilate + L-glutamate + H+ + Pyruvate | cytoplasm | 4.1.3.27 | 1215915.3.1345_2.peg or 1215915.3.1346_1.peg | -
anthranilate phosphoribosyltransferase | anthranilate + 5-Phospho-alpha-D-ribose 1-diphosphate => Diphosphate + N-(5-Phospho-D-ribosyl)anthranilate | cytoplasm | 2.4.2.18 | 1215915.3.1342_5.peg | -
phosphoribosylanthranilate isomerase | N-(5-Phospho-D-ribosyl)anthranilate <=> 1-(2-Carboxyphenylamino)-1-deoxy-D-ribulose 5-phosphate | cytoplasm | 5.3.1.24 | 1215915.3.1340_6.peg | -
indole-3-glycerol-phosphate synthase | 1-(2-Carboxyphenylamino)-1-deoxy-D-ribulose 5-phosphate + H+ => C-(3-Indolyl)-glycerol 3-phosphate + CO2 + H2O | cytoplasm | 4.1.1.48 | 1215915.3.1341_9.peg | -
tryptophan synthase (indoleglycerol phosphate) | C-(3-Indolyl)-glycerol 3-phosphate + L-serine => Glyceraldehyde 3-phosphate + H2O + L-tryptophan | cytoplasm | 4.2.1.20 | 1215915.3.1338_10.peg or 1215915.3.1339_11.peg | -
tryptophan transaminase | 2-Oxoglutarate + L-tryptophan <=> L-glutamate + Indolepyruvate | cytoplasm | 2.6.1.27 | 1215915.3.peg.283 | -
tryptophan synthase (indoleglycerol phosphate) | C-(3-Indolyl)-glycerol 3-phosphate => Glyceraldehyde 3-phosphate + Indole | cytoplasm | 4.1.2.8, 4.2.1.20 | 1215915.3.peg.1338 or 1215915.3.peg.1339 | -
tryptophan synthase (indole) | Indole + L-serine => H2O + L-tryptophan | cytoplasm | 4.2.1.122, 4.2.1.20 | 1215915.3.peg.1338 or 1215915.3.peg.1339 | -
anthranilate synthase 2 | chorismate + Ammonium => anthranilate + H2O + H+ + Pyruvate | cytoplasm | 4.1.3.27 | 1215915.3.peg.1345 or 1215915.3.peg.1346 | -

Genes: 1215915.3.1342_5.peg, 1215915.3.1345_2.peg, 1215915.3.1346_1.peg, 1215915.3.peg.1345, 1215915.3.peg.1346, 1215915.3.1341_9.peg, 1215915.3.1340_6.peg, 1215915.3.1338_10.peg, 1215915.3.1339_11.peg, 1215915.3.peg.1338, 1215915.3.peg.1339, 1215915.3.peg.283

Subsystem: Tryptophan metabolism